L-tryptophan degradation via kynurenine pathway in Penicillium brasilianum

Class: Amino-acid degradation. Proteins placed by automatic annotation (unreviewed entries).

Sub-pathway: L-kynurenine from L-tryptophan
Step 2 of 2: arylformamidase (EC 3.5.1.9). Genes: PMG11_07651 (A0A0F7TQH1)
  N-formyl-L-kynurenine + H2O = L-kynurenine + formate + H(+) [RHEA:13009]
